A KEGG organism pathway
Organism: Oryzias melastigma (Indian medaka) (Eukaryotes > Animals > Fishes > other Teleostei)
Genes are placed on KEGG's reference pathway by orthology. The organism may not use every step.

[Genes]
* neu1 (112162458): sialidase-1 [K01186; EC 3.2.1.18]
* 112140766: alpha-mannosidase 2C1 [K01191; EC 3.2.1.24]
* man2c1 (112152649): alpha-mannosidase 2C1 [K01191; EC 3.2.1.24]
* manba (112160171): beta-mannosidase [K01192; EC 3.2.1.25]
* gba1 (112143341): lysosomal acid glucosylceramidase [K01201; EC 3.2.1.45]
* 112136268: tissue alpha-L-fucosidase [K01206; EC 3.2.1.51]
* fuca2 (112148398): plasma alpha-L-fucosidase [K01206; EC 3.2.1.51]
* engase (112146721): cytosolic endo-beta-N-acetylglucosaminidase [K01227; EC 3.2.1.96]
* aga (112139735): N(4)-(beta-N-acetylglucosaminyl)-L-asparaginase isoform X1 [K01444; EC 3.5.1.26]
* glb1 (112157453): beta-galactosidase [K12309; EC 3.2.1.23]
* man2b1 (112141688): lysosomal alpha-mannosidase [K12311; EC 3.2.1.24]
* man2b2 (112156422): epididymis-specific alpha-mannosidase [K12312; EC 3.2.1.24]
* 112142630: sialidase-3 [K12357; EC 3.2.1.18]
* neu4 (112149097): sialidase-4 isoform X1 [K12357; EC 3.2.1.18]
* 112162845: sialidase-3 [K12357; EC 3.2.1.18]
* hexa (112152928): beta-hexosaminidase subunit alpha isoform X1 [K12373; EC 3.2.1.52]
* hexb (112163398): beta-hexosaminidase subunit beta [K12373; EC 3.2.1.52]
* hexd (112160669): hexosaminidase D [K14459; EC 3.2.1.52]
* gba2 (112155754): non-lysosomal glucosylceramidase [K17108; EC 3.2.1.45]

Name of this pathway: Other glycan degradation - Oryzias melastigma (Indian medaka)
KEGG pathway oml00511
Class: Metabolism > Glycan biosynthesis and metabolism
